Carbohydrate-active enzymes of one genome, by CAZy family (locus or protein name [GenBank protein]).
Glycoside Hydrolases (GH) in 6 proteins; GlycosylTransferases (GT) in 6 proteins; Carbohydrate Esterases (CE) in 1 proteins; Carbohydrate-Binding Modules (CBM) in 3 proteins

GH3 (2): X921_01155 [AHZ73939.1]; X921_04300 [AHZ74526.1]
GH23 (1): X921_03005 [AHZ74283.1]
GH63 (1): X921_02415 [AHZ74166.1]
GH77 (1): X921_03495 [AHZ74373.1]
GHnc (1): X921_01635 [AHZ74025.1]
GT2 (1): X921_01415 [AHZ73984.1]
GT4 (1): X921_02005 [AHZ74095.1]
GT28 (1): X921_00400 [AHZ73799.1]
GT51 (1): X921_00575 [AHZ73831.1]
GT119 (2): X921_00640 [AHZ73844.1]; X921_02790 [AHZ74240.1]
CE9 (1): X921_03575 [AHZ74387.1]
CBM50 (1): X921_00425 [AHZ73804.1]
CBM50+CBM50 (1): X921_02990 [AHZ74280.1]
CBM50+CBM50+CBM50+CBM50+CBM50 (1): X921_01125 [AHZ73934.1]

The entry described above is Borreliella garinii SZ.